Peptidoglycan biosynthesis in Hymenobacter sedentarius

Class: Cell wall biogenesis. Proteins placed by automatic annotation (unreviewed entries).

Member: D-alanine--D-alanine ligase (EC 6.3.2.4). Genes: ddl (AUC43_17480, A0A0U4C8U4)
  2 D-alanine + ATP = D-alanyl-D-alanine + ADP + phosphate + H(+) [RHEA:11224]
Member: UDP-N-acetylmuramate dehydrogenase (EC 1.3.1.98). Genes: murB (AUC43_18235, A0A0U4CGZ3)
  UDP-N-acetyl-alpha-D-muramate + NADP(+) = UDP-N-acetyl-3-O-(1-carboxyvinyl)-alpha-D-glucosamine + NADPH + H(+) [RHEA:12248]
Member: glutamate racemase (EC 5.1.1.3). Genes: murI (AUC43_12285, A0A0U4CCA9)
  L-glutamate = D-glutamate [RHEA:12813]
Member: UDP-N-acetylmuramoyl-L-alanine--D-glutamate ligase (EC 6.3.2.9). Genes: murD (AUC43_16215, A0A0U4ASR8)
  UDP-N-acetyl-alpha-D-muramoyl-L-alanine + D-glutamate + ATP = UDP-N-acetyl-alpha-D-muramoyl-L-alanyl-D-glutamate + ADP + phosphate + H(+) [RHEA:16429]
Member: UDP-N-acetylglucosamine 1-carboxyvinyltransferase (EC 2.5.1.7). Genes: murA (AUC43_13215, A0A0U4AYZ8)
  phosphoenolpyruvate + UDP-N-acetyl-alpha-D-glucosamine = UDP-N-acetyl-3-O-(1-carboxyvinyl)-alpha-D-glucosamine + phosphate [RHEA:18681]
Member: UDP-N-acetylmuramate--L-alanine ligase (EC 6.3.2.8). Genes: AUC43_16200 (A0A0U3K471)
  UDP-N-acetyl-alpha-D-muramate + L-alanine + ATP = UDP-N-acetyl-alpha-D-muramoyl-L-alanine + ADP + phosphate + H(+) [RHEA:23372]
Member: UDP-N-acetylmuramoyl-L-alanyl-D-glutamate--2,6-diaminopimelate ligase (EC 6.3.2.13). Genes: murE (AUC43_16225, A0A0U4C6D1)
  UDP-N-acetyl-alpha-D-muramoyl-L-alanyl-D-glutamate + meso-2,6-diaminopimelate + ATP = UDP-N-acetyl-alpha-D-muramoyl-L-alanyl-gamma-D-glutamyl-meso-2,6-diaminopimelate + ADP + phosphate + H(+) [RHEA:23676]
Member: peptidoglycan glycosyltransferase (EC 2.4.99.28). Genes: mtgA (AUC43_14060, A0A0U3SJ00)
  [GlcNAc-(1->4)-Mur2Ac(oyl-L-Ala-gamma-D-Glu-L-Lys-D-Ala-D-Ala)](n)-di-trans,octa-cis-undecaprenyl diphosphate + beta-D-GlcNAc-(1->4)-Mur2Ac(oyl-L-Ala-gamma-D-Glu-L-Lys-D-Ala-D-Ala)-di-trans,octa-cis-undecaprenyl diphosphate = [GlcNAc-(1->4)-Mur2Ac(oyl-L-Ala-gamma-D-Glu-L-Lys-D-Ala-D-Ala)](n+1)-di-trans,octa-cis-undecaprenyl diphosphate + di-trans,octa-cis-undecaprenyl diphosphate + H(+) [RHEA:23708]
Member: UDP-N-acetylmuramoyl-tripeptide--D-alanyl-D-alanine ligase (EC 6.3.2.10). Genes: murF (AUC43_02660, A0A0U3SLZ9)
  D-alanyl-D-alanine + UDP-N-acetyl-alpha-D-muramoyl-L-alanyl-gamma-D-glutamyl-meso-2,6-diaminopimelate + ATP = UDP-N-acetyl-alpha-D-muramoyl-L-alanyl-gamma-D-glutamyl-meso-2,6-diaminopimeloyl-D-alanyl-D-alanine + ADP + phosphate + H(+) [RHEA:28374]
Member: phospho-N-acetylmuramoyl-pentapeptide-transferase (EC 2.7.8.13). Genes: mraY (AUC43_16220, A0A0U4C1M4)
  UDP-N-acetyl-alpha-D-muramoyl-L-alanyl-gamma-D-glutamyl-meso-2,6-diaminopimeloyl-D-alanyl-D-alanine + di-trans,octa-cis-undecaprenyl phosphate = di-trans,octa-cis-undecaprenyl diphospho-N-acetyl-alpha-D-muramoyl-L-alanyl-D-glutamyl-meso-2,6-diaminopimeloyl-D-alanyl-D-alanine + UMP [RHEA:28386]
Member: undecaprenyldiphospho-muramoylpentapeptide beta-N-acetylglucosaminyltransferase (EC 2.4.1.227). Genes: murG (AUC43_16205, A0A0U4CSW9)
  di-trans,octa-cis-undecaprenyl diphospho-N-acetyl-alpha-D-muramoyl-L-alanyl-D-glutamyl-meso-2,6-diaminopimeloyl-D-alanyl-D-alanine + UDP-N-acetyl-alpha-D-glucosamine = di-trans,octa-cis-undecaprenyl diphospho-[N-acetyl-alpha-D-glucosaminyl-(1->4)]-N-acetyl-alpha-D-muramoyl-L-alanyl-D-glutamyl-meso-2,6-diaminopimeloyl-D-alanyl-D-alanine + UDP + H(+) [RHEA:31227]
Other members. Genes: AUC43_00415 (A0A0U3SBY8), AUC43_15625 (A0A0U3SJN8), AUC43_10050 (A0A0U4CGH8)
